Degradation of flavonoids - Shewanella woodyi
KEGG pathway swd00946
Organism: Shewanella woodyi (Prokaryotes > Bacteria > other Gammaproteobacteria > Shewanella)
Derived from the reference map by orthology, which does not show that the pathway is active here.
Class: Metabolism > Biosynthesis of other secondary metabolites

Flavonoids are polyphenolic compounds with the C6-C3-C6 skeleton structure. Natural flavonoids, including their O-glycoside and C-glycoside forms, are synthesized as plant secondary metabolites and thus ubiquitously found in foods of plant origin. Because of the potential health benefits of dietary flavonoids, there has been much interest in characterizing the involvement of gut microbiome and identifying key metabolites and their interactions. For example, equol metabolized from soy products is known to have estrogenic activity.

[Reactions]
Daidzin => Daidzein. Daidzin + H2O <=> Daidzein + beta-D-Glucose (R13051, EC 3.2.1.21). Catalysed by beta-glucosidase: Swoo_4366, Swoo_3058, Swoo_1149, Swoo_4365; beta-glucosidase: Swoo_1147.
Genistin => Genistein. Genistin + H2O <=> Genistein + beta-D-Glucose (R13052, EC 3.2.1.21). Catalysed by beta-glucosidase: Swoo_4366, Swoo_3058, Swoo_1149, Swoo_4365; beta-glucosidase: Swoo_1147.
Isoquercitrin => Quercetin. Isoquercitrin + H2O <=> Quercetin + beta-D-Glucose (R13065, EC 3.2.1.21). Catalysed by beta-glucosidase: Swoo_4366, Swoo_3058, Swoo_1149, Swoo_4365; beta-glucosidase: Swoo_1147.
Naringenin 7-O-beta-D-glucoside => Naringenin. Naringenin 7-O-beta-D-glucoside + H2O <=> Naringenin + beta-D-Glucose (R13081, EC 3.2.1.21). Catalysed by beta-glucosidase: Swoo_4366, Swoo_3058, Swoo_1149, Swoo_4365; beta-glucosidase: Swoo_1147.

[Compounds on the reference map, across all species]
Oxaloacetate; Quercetin; Naringenin; 4-Hydroxyphenylacetate; Phloretin; Dihydrokaempferol; 3,4-Dihydroxyphenylacetate; Apigenin; Luteolin; Taxifolin; Phloretate; Phloroglucinol; Isoquercitrin; Rutin; Eriodictyol; Kaempferol; Genistein; Naringenin 7-O-beta-D-glucoside; Genistin; Naringin; Daidzein; Daidzin; 3,4-Dihydroxyphenylpropanoate; Puerarin; 4-Hydroxycinnamoylmethane; Equol; Dihydrogenistein; Alphitonin; Maesopsin; (R)-Dihydrodaidzein; (S)-Dihydrodaidzein; (3S,4R)-Tetrahydrodaidzein; O-Desmethylangolensin; 6'-Hydroxy-O-desmethylangolensin; 3-Hydroxyphloretin; 5,7,8-Trihydroxy-2-(4-hydroxyphenyl)-2,3-dihydro-4H-chromen-4-one; (2E,4E)-2,4-Dihydroxy-4-[6-(4-hydroxyphenyl)-2,4-dioxodihydro-2H-pyran-3(4H)-ylidene]but-2-enoate; 5-(4-Hydroxyphenyl)-3-oxovalero-delta-lactone; 5-Hydroxy-5-(4-hydroxyphenyl)-3-oxopentanoate; 4-Hydroxy-4-(4-hydroxyphenyl)-butan-2-one

[Related pathways]
Citrate cycle (TCA cycle)
